Thiamine metabolism in Candidatus Solibacter usitatus Ellin6076
Subsystem of KBase model GCF_000014905.1, a genome-scale metabolic model of Candidatus Solibacter usitatus Ellin6076. It holds 6 reactions and 6 genes.
The model file names no subsystems; reactions are grouped by the subsystem or pathway that their identifiers have in BiGG, VMH, KEGG or MetaCyc, so a group may be only a fragment of its pathway.

- ATP + Toxopyrimidine ⇌ ADP + H+ + 4-Amino-5-phosphomethyl-2-methylpyrimidine in the cytosol. ATP:4-amino-5-hydroxymethyl-2-methylpyrimidine 5-phosphotransferase (EC 2.7.1.49), encoded by ACID_RS06220.
- ATP + H+ + 4-Amino-5-phosphomethyl-2-methylpyrimidine ⇌ ADP + 4-Amino-2-methyl-5-diphosphomethylpyrimidine in the cytosol. ATP:4-amino-2-methyl-5-phosphomethylpyrimidine phosphotransferase (EC 2.7.4.7), encoded by ACID_RS06220.
- 4-Methyl-5--2-phosphoethyl-thiazole + 4-Amino-2-methyl-5-diphosphomethylpyrimidine ⇌ PPi + Thiamine phosphate in the cytosol. 2-methyl-4-amino-5-hydroxymethylpyrimidine-diphosphate:4-methyl-5-(2-phosphoethyl)-thiazole 2-methyl-4-aminopyridine-5-methenyltransferase (EC 2.5.1.3), encoded by ACID_RS25185.
- ATP + H+ + Thiamine phosphate ⇌ ADP + TPP in the cytosol. ATP:thiamin-phosphate phosphotransferase (EC 2.7.4.16), encoded by ACID_RS04150.
- Glycine → 3 H+ + Iminoglycine in the cytosol. glycine oxidase (EC 1.4.3.19), encoded by ACID_RS25135 and ACID_RS09540.
- Pyruvate + H+ + Glyceraldehyde3-phosphate → CO2 + 1-deoxy-D-xylulose5-phosphate in the cytosol. 1-Deoxy-D-xylulose-5-phosphate pyruvate-lyase (carboxylating) (EC 2.2.1.7), encoded by ACID_RS09100.